CMP-3-deoxy-D-manno-octulosonate biosynthesis in Acinetobacter larvae

Class: Nucleotide-sugar biosynthesis. Proteins placed by automatic annotation (unreviewed entries).

Sub-pathway: CMP-3-deoxy-D-manno-octulosonate from 3-deoxy-D-manno-octulosonate and CTP
Step 1 of 1: 3-deoxy-manno-octulosonate cytidylyltransferase (EC 2.7.7.38). Genes: kdsB (BFG52_06085, A0A1B2LYD3)
  3-deoxy-alpha-D-manno-oct-2-ulosonate + CTP = CMP-3-deoxy-beta-D-manno-octulosonate + diphosphate [RHEA:23448]
